Glycerolipid metabolism in Sagittarius serpentarius

Class: Lipid metabolism. Proteins placed by automatic annotation (unreviewed entries).

Member: diacylglycerol kinase (ATP) (EC 2.7.1.107). Genes: Dgkd_0 (SAGSER_R12308, A0A7L2HAM5), Dgkh (SAGSER_R12887, A0A7L2HVW1)
  a 1,2-diacyl-sn-glycerol + ATP = a 1,2-diacyl-sn-glycero-3-phosphate + ADP + H(+) [RHEA:10272]
  1,2-di-(9Z-octadecenoyl)-sn-glycerol + ATP = 1,2-di-(9Z-octadecenoyl)-sn-glycero-3-phosphate + ADP + H(+) [RHEA:40327]
Member: diacylglycerol kinase (ATP) (EC 2.7.1.107); alkylglycerol kinase (EC 2.7.1.93). Genes: Dgkz (SAGSER_R05429, A0A7L2I189)
  a 1,2-diacyl-sn-glycerol + ATP = a 1,2-diacyl-sn-glycero-3-phosphate + ADP + H(+) [RHEA:10272]
  1,2-di-(9Z-octadecenoyl)-sn-glycerol + ATP = 1,2-di-(9Z-octadecenoyl)-sn-glycero-3-phosphate + ADP + H(+) [RHEA:40327]
  1-octadecanoyl-2-(5Z,8Z,11Z,14Z-eicosatetraenoyl)-sn-glycerol + ATP = 1-octadecanoyl-2-(5Z,8Z,11Z,14Z-eicosatetraenoyl)-sn-glycero-3-phosphate + ADP + H(+) [RHEA:40323]
  1,2-didecanoyl-sn-glycerol + ATP = 1,2-didecanoyl-sn-glycero-3-phosphate + ADP + H(+) [RHEA:43428]
  1-O-hexadecyl-2-acetyl-sn-glycerol + ATP = 1-O-hexadecyl-2-acetyl-sn-glycero-3-phosphate + ADP + H(+) [RHEA:41676]
  1-O-hexadecyl-sn-glycerol + ATP = 1-O-hexadecyl-sn-glycero-3-phosphate + ADP + H(+) [RHEA:41672]
  1-O-alkyl-2-acyl-sn-glycerol + ATP = 1-O-alkyl-2-acyl-sn-glycero-3-phosphate + ADP + H(+) [RHEA:44072]
  a 1-O-alkyl-sn-glycerol + ATP = a 1-O-alkyl-sn-glycero-3-phosphate + ADP + H(+) [RHEA:16937]
  1-O-hexadecyl-2-(9Z-octadecenoyl)-sn-glycerol + ATP = 1-O-hexadecyl-2-(9Z-octadecenoyl)-sn-glycero-3-phosphate + ADP + H(+) [RHEA:40407]
  1-O-hexadecyl-2-(5Z,8Z,11Z,14Z-eicosatetraenoyl)-sn-glycerol + ATP = 1-O-hexadecyl-2-(5Z,8Z,11Z,14Z-eicosatetraenoyl)-sn-glycero-3-phosphate + ADP + H(+) [RHEA:40403]
  1-hexadecanoyl-2-(9Z-octadecenoyl)-sn-glycerol + ATP = 1-hexadecanoyl-2-(9Z-octadecenoyl)-sn-glycero-3-phosphate + ADP + H(+) [RHEA:43416]
  1-eicosanoyl-2-(5Z,8Z,11Z,14Z)-eicosatetraenoyl-sn-glycerol + ATP = 1-eicosanoyl-2-(5Z,8Z,11Z,14Z)-eicosatetraenoyl-sn-glycero-3-phosphate + ADP + H(+) [RHEA:40331]
  1,2-di-(5Z,8Z,11Z,14Z)-eicosatetraenoyl-sn-glycerol + ATP = 1,2-di-(5Z,8Z,11Z,14Z)-eicosatetraenoyl-sn-glycero-3-phosphate + ADP + H(+) [RHEA:40351]
  1-hexadecanoyl-2-(5Z,8Z,11Z,14Z-eicosatetraenoyl)-sn-glycerol + ATP = 1-hexadecanoyl-2-(5Z,8Z,11Z,14Z-eicosatetraenoyl)-sn-glycero-3-phosphate + ADP + H(+) [RHEA:40335]
  1-(9Z-octadecenoyl)-2-hexadecanoyl-sn-glycerol + ATP = 1-(9Z)-octadecenoyl-2-hexadecanoyl-sn-glycero-3-phosphate + ADP + H(+) [RHEA:43420]
  1-octadecanoyl-2-(4Z,7Z,10Z,13Z,16Z,19Z-docosahexaenoyl)-sn-glycerol + ATP = 1-octadecanoyl-2-(4Z,7Z,10Z,13Z,16Z,19Z-docosahexaenoyl)-sn-glycero-3-phosphate + ADP + H(+) [RHEA:40359]
  1-octadecanoyl-2-(9Z-octadecenoyl)-sn-glycerol + ATP = 1-octadecanoyl-2-(9Z-octadecenoyl)-sn-glycero-3-phosphate + ADP + H(+) [RHEA:43424]
  1,2-ditetradecanoyl-sn-glycerol + ATP = 1,2-ditetradecanoyl-sn-glycero-3-phosphate + ADP + H(+) [RHEA:43444]
Member: diacylglycerol kinase (ATP) (EC 2.7.1.107); alkylglycerol kinase (EC 2.7.1.93). Genes: Dgkq (SAGSER_R06620, A0A7L2HLR0)
  a 1,2-diacyl-sn-glycerol + ATP = a 1,2-diacyl-sn-glycero-3-phosphate + ADP + H(+) [RHEA:10272]
  1,2-di-(9Z-octadecenoyl)-sn-glycerol + ATP = 1,2-di-(9Z-octadecenoyl)-sn-glycero-3-phosphate + ADP + H(+) [RHEA:40327]
  1-octadecanoyl-2-(5Z,8Z,11Z,14Z-eicosatetraenoyl)-sn-glycerol + ATP = 1-octadecanoyl-2-(5Z,8Z,11Z,14Z-eicosatetraenoyl)-sn-glycero-3-phosphate + ADP + H(+) [RHEA:40323]
  1-O-alkyl-2-acyl-sn-glycerol + ATP = 1-O-alkyl-2-acyl-sn-glycero-3-phosphate + ADP + H(+) [RHEA:44072]
  a 1-O-alkyl-sn-glycerol + ATP = a 1-O-alkyl-sn-glycero-3-phosphate + ADP + H(+) [RHEA:16937]
  1-O-hexadecyl-2-acetyl-sn-glycerol + ATP = 1-O-hexadecyl-2-acetyl-sn-glycero-3-phosphate + ADP + H(+) [RHEA:41676]
  1-O-hexadecyl-sn-glycerol + ATP = 1-O-hexadecyl-sn-glycero-3-phosphate + ADP + H(+) [RHEA:41672]
Member: diacylglycerol kinase (ATP) (EC 2.7.1.107). Genes: Dgkd_1 (SAGSER_R01642, A0A7L2HRV2)
  1,2-di-(9Z-octadecenoyl)-sn-glycerol + ATP = 1,2-di-(9Z-octadecenoyl)-sn-glycero-3-phosphate + ADP + H(+) [RHEA:40327]
  a 1,2-diacyl-sn-glycerol + ATP = a 1,2-diacyl-sn-glycero-3-phosphate + ADP + H(+) [RHEA:10272]
Member: diacylglycerol kinase (ATP) (EC 2.7.1.107); ceramide kinase (EC 2.7.1.138); acylglycerol kinase (EC 2.7.1.94). Genes: Agk (SAGSER_R07070, A0A7L2HDE3)
  1,2-di-(9Z-octadecenoyl)-sn-glycerol + ATP = 1,2-di-(9Z-octadecenoyl)-sn-glycero-3-phosphate + ADP + H(+) [RHEA:40327]
  a 1,2-diacyl-sn-glycerol + ATP = a 1,2-diacyl-sn-glycero-3-phosphate + ADP + H(+) [RHEA:10272]
  a 1-acyl-sn-glycerol + ATP = a 1-acyl-sn-glycero-3-phosphate + ADP + H(+) [RHEA:33747]
  1-(5Z,8Z,11Z,14Z-eicosatetraenoyl)-sn-glycerol + ATP = 1-(5Z,8Z,11Z,14Z-eicosatetraenoyl)-sn-glycero-3-phosphate + ADP + H(+) [RHEA:43328]
  1-(9Z-octadecenoyl)-sn-glycerol + ATP = 1-(9Z-octadecenoyl)-sn-glycero-3-phosphate + ADP + H(+) [RHEA:41079]
  an N-acylsphing-4-enine + ATP = an N-acylsphing-4-enine 1-phosphate + ADP + H(+) [RHEA:17929]
  a 2-acylglycerol + ATP = a 2-acyl-sn-glycerol 3-phosphate + ADP + H(+) [RHEA:39847]
  1-hexadecanoyl-sn-glycerol + ATP = 1-hexadecanoyl-sn-glycero-3-phosphate + ADP + H(+) [RHEA:43308]
  N-(hexanoyl)sphing-4-enine + ATP = N-hexanoylsphing-4-enine 1-phosphate + ADP + H(+) [RHEA:43312]
  2-(5Z,8Z,11Z,14Z-eicosatetraenoyl)-glycerol + ATP = 2-(5Z,8Z,11Z,14Z-eicosatetraenoyl)-sn-glycero-3-phosphate + ADP + H(+) [RHEA:43316]
  a monoacylglycerol + ATP = a monoacyl-sn-glycero-3-phosphate + ADP + H(+) [RHEA:19293]
Member: diacylglycerol kinase (ATP) (EC 2.7.1.107). Genes: Dgki (SAGSER_R07069, A0A7L2HAB0)
  1,2-di-(9Z-octadecenoyl)-sn-glycerol + ATP = 1,2-di-(9Z-octadecenoyl)-sn-glycero-3-phosphate + ADP + H(+) [RHEA:40327]
  a 1,2-diacyl-sn-glycerol + ATP = a 1,2-diacyl-sn-glycero-3-phosphate + ADP + H(+) [RHEA:10272]
  1-octadecanoyl-2-(5Z,8Z,11Z,14Z-eicosatetraenoyl)-sn-glycerol + ATP = 1-octadecanoyl-2-(5Z,8Z,11Z,14Z-eicosatetraenoyl)-sn-glycero-3-phosphate + ADP + H(+) [RHEA:40323]
